Acarbose and validamycin biosynthesis - Citrobacter pasteurii
KEGG pathway cpar00525
Organism: Citrobacter pasteurii (Prokaryotes > Bacteria > Enterobacteria > Citrobacter)
Derived from the reference map by orthology, which does not show that the pathway is active here.
Class: Metabolism > Biosynthesis of other secondary metabolites

[Reactions]
- D-Glucose 1-phosphate => dTDP-glucose. dTTP + D-Glucose 1-phosphate <=> Diphosphate + dTDP-glucose (R02328, EC 2.7.7.24). Catalysed by glucose-1-phosphate thymidylyltransferase: rfbA (CUC49_19550).
- dTDP-glucose => dTDP-4-oxo-6-deoxy-D-glucose. dTDP-glucose <=> dTDP-4-oxo-6-deoxy-D-glucose + H2O (R06513, EC 4.2.1.46). Catalysed by dTDP-glucose 4,6-dehydratase: CUC49_19545.
